Serotonin biosynthesis in Molothrus ater

Class: Aromatic compound metabolism. Proteins placed by automatic annotation (unreviewed entries).

Sub-pathway: serotonin from L-tryptophan
Step 1 of 2: tryptophan 5-monooxygenase (EC 1.14.16.4). Genes: Tph1 (MOLATE_R00573, A0A7L3VIV9)
  (6R)-L-erythro-5,6,7,8-tetrahydrobiopterin + L-tryptophan + O2 = 5-hydroxy-L-tryptophan + (4aS,6R)-4a-hydroxy-L-erythro-5,6,7,8-tetrahydrobiopterin [RHEA:16709]
